Pyruvate fermentation in Clostridium isatidis

Class: Fermentation. Proteins placed by automatic annotation (unreviewed entries).

Sub-pathway: formate from pyruvate
Step 1 of 1: formate C-acetyltransferase (EC 2.3.1.54). Genes: BEN51_03570 (A0A343JAM8)
  formate + acetyl-CoA = pyruvate + CoA [RHEA:11844]
